Organism: Homo sapiens

Components:
- CDC25C (M-phase inducer phosphatase 3, UniProt P30307)
- RPGR (X-linked retinitis pigmentosa GTPase regulator, UniProt Q92834)

hu.MAP: huMAP3_13344.1
Evidence: machine learning method evidence used in automatic assertion (ECO:0008004)

Complex: Predicted complex CDC25C-RPGR
Complex Portal accession: CPX-23573